Pathway: Mismatch repair - Xenorhabdus sp. TH1
KEGG pathway xet03430
Organism: Xenorhabdus sp. TH1 (Prokaryotes > Bacteria > Enterobacteria > Xenorhabdus)
The steps and any description are KEGG's general ones. This genome's genes are matched to them by orthology.
Only part of this genome's gene assignments is listed here.
Class: Genetic Information Processing > Replication and repair

Genes
* sbcB (WDV74_05990): exodeoxyribonuclease I [K01141; EC 3.1.11.1]
* ligB (WDV74_00860): DNA ligase (NAD+) [K01972; EC 6.5.1.2]
* ligA (WDV74_04965): DNA ligase (NAD+) [K01972; EC 6.5.1.2]
* dnaE (WDV74_02790): DNA polymerase III subunit alpha [K02337; EC 2.7.7.7]
* dnaN (WDV74_00010): DNA polymerase III subunit beta [K02338; EC 2.7.7.7]
* holB (WDV74_06075): DNA polymerase III subunit delta' [K02341; EC 2.7.7.7]
* dnaQ (WDV74_12850): DNA polymerase III subunit epsilon [K02342; EC 2.7.7.7]
* dnaX (WDV74_13085): DNA polymerase III subunit gamma/tau [K02343; EC 2.7.7.7]
* WDV74_13955: DNA polymerase III subunit psi [K02344; EC 2.7.7.7]
* WDV74_09810: DNA polymerase III subunit theta [K02345; EC 2.7.7.7]
* mutS (WDV74_03290): DNA mismatch repair protein MutS [K03555]
* mutL (WDV74_15205): DNA mismatch repair protein MutL [K03572]
* mutH (WDV74_03695): DNA mismatch repair protein MutH [K03573]
* xseA (WDV74_07790): exodeoxyribonuclease VII large subunit [K03601; EC 3.1.11.6]
* xseB (WDV74_13290): exodeoxyribonuclease VII small subunit [K03602; EC 3.1.11.6]
* dam (WDV74_00220): DNA adenine methylase [K06223; EC 2.1.1.72]
* recJ (WDV74_04040): single-stranded-DNA-specific exonuclease [K07462; EC 3.1.-.-]
